# osteogenesis imperfecta type 12

Organism: Mus musculus
Source: Rat Genome Database disease ontology annotations
Evidence codes: ISO sequence orthology

An osteogenesis imperfecta that has material basis in mutation in the SP7 gene on chromosome 12q13.

Genes annotated directly (1):
- Sp7 (Sp7 transcription factor 7): ISO from OMIM; ISO from ClinVar PMID:25741868

Identifier: DOID:0110348
Synonyms: OI12; OI, TYPE XII; Osteogenesis Imperfecta, Type XII
Parent terms: is a autosomal recessive disease; is a osteogenesis imperfecta
